Pathway: Lipopolysaccharide biosynthesis - Amycolatopsis sp. YIM 10
KEGG pathway amyy00540
Organism: Amycolatopsis sp. YIM 10 (Prokaryotes > Bacteria > Actinomycetota > Amycolatopsis)
Genes are placed on KEGG's reference pathway by orthology. The organism may not use every step.
Class: Metabolism > Glycan biosynthesis and metabolism

Lipopolysaccharide (LPS) is the major component of the outer membrane of Gram-negative bacteria consisting of three domains: a hydrophobic anchor called lipid A, a non-repeating core oligosaccharide (OS) and a repetitive glycan polymer called O-antigen or O-polysaccharide (O-PS). The enzymes for the biosynthesis of lipid A are well conserved among Gram-negative bacterial species. The core OS connecting lipid A with O-antigen is divided into inner and outer parts. Five core types, K-12 and R1-R4, are identified in Escherichia coli, with the common inner part composed of Kdo (ketodeoxyoctulosonic acid) and Hep (heptose) residues and the outer part made of various sugar residues. O-antigen is the most variable part used for serotyping of pathogenic Escherichia coli, where about 170 types are known. All three domains are involved in toxicity, pathogenicity, antimicrobial resistance and other activities.

## Reactions
  Sedoheptulose 7-phosphate <=> D-glycero-beta-D-manno-Heptose 7-phosphate (R05645, EC 5.3.1.28). Catalysed by D-sedoheptulose 7-phosphate isomerase: gmhA1 (YIM_33435).
  D-glycero-beta-D-manno-Heptose 7-phosphate => D-glycero-beta-D-manno-Heptose 1,7-bisphosphate. ATP + D-glycero-beta-D-manno-Heptose 7-phosphate <=> ADP + D-glycero-beta-D-manno-Heptose 1,7-bisphosphate (R05646, EC 2.7.1.167). Catalysed by D-beta-D-heptose 7-phosphate kinase / D-beta-D-heptose 1-phosphate adenosyltransferase: hldE (YIM_33430).
  D-glycero-beta-D-manno-Heptose 1-phosphate => ADP-D-glycero-beta-D-manno-heptose. ATP + D-glycero-beta-D-manno-Heptose 1-phosphate <=> Diphosphate + ADP-D-glycero-beta-D-manno-heptose (R05644, EC 2.7.7.70). Catalysed by D-beta-D-heptose 7-phosphate kinase / D-beta-D-heptose 1-phosphate adenosyltransferase: hldE.
  Sedoheptulose 7-phosphate <=> D-glycero-alpha-D-manno-Heptose 7-phosphate (R09769, EC 5.3.1.28). Catalysed by D-sedoheptulose 7-phosphate isomerase: gmhA1.
